Drug metabolism - other enzymes in unclassified Ruminococcaceae (metagenomic species pangenome msp_1267)
Subsystem of Gut microbiome atlas model msp_1267, a genome-scale metabolic model of unclassified Ruminococcaceae (metagenomic species pangenome msp_1267). It holds 7 reactions.
The model file names no subsystems; reactions are grouped by the subsystem or pathway that their identifiers have in BiGG, VMH, KEGG or MetaCyc, so a group may be only a fragment of its pathway.

1. 5-fluorouridine monophosphate:diphosphate, EC 2.4.2.10
   PRPP + 5-FU → PPi + 5-Fluorouridine monophosphate  (cytosol)

2. 6-thioinosine 5'-monophosphate:diphosphate, EC 2.4.2.8
   PRPP + Mercaptopurine ⇌ PPi + 6-Thioinosine 5'-monophosphate  (cytosol)

3. 6-thioinosine 5'-monophosphate:NAD+ oxidoreductase, EC 1.1.1.205
   H2O + NAD + 6-Thioinosine 5'-monophosphate ⇌ NADH + H+ + 6-Thioxanthine 5'-monophosphate  (cytosol)

4. 6-methylthiopurine 5'-monophosphate ribonucleotide:diphosphate, EC 2.4.2.8
   PRPP + 6-Methylmercaptopurine → PPi + 6-Methylthioinosine-5'-monophosphate  (cytosol)

5. 6-thioguanosine monophosphate:diphosphate, EC 2.4.2.8
   PRPP + Thioguanine ⇌ PPi + 6-Thioguanosine monophosphate  (cytosol)

6. 6-thioxanthine 5'-monophosphate:L-glutamine amido-ligase, EC 6.3.5.2
   PPi + AMP + L-Glutamate + H+ + 6-Thioguanosine monophosphate → H2O + ATP + L-Glutamine + 6-Thioxanthine 5'-monophosphate  (cytosol)

7. SN38 glucuronide glucuronosohydrolase, EC 3.2.1.31
   H2O + SN-38G → Glucuronate + SN-38  (cytosol)